# RNA processing > RNA modification > tRNA methylation > TRM11-TRM112 tRNA guanosine-methyltransferase complex > component TRM112

Organism: Eragrostis curvula
Source: MapMan bin assignment (PLAZA 5.0)

Genes assigned to this bin (1):
- EJB05_11145

Identifier: 16.5.7.5.2
Parent bin: RNA processing > RNA modification > tRNA methylation > TRM11-TRM112 tRNA guanosine-methyltransferase complex
